One subsystem of EMBL GEMs Sinosporangium album CPCC 201354, a genome-scale metabolic model of Sinosporangium album CPCC 201354: 20 reactions and 18 genes.
The model file names no subsystems; reactions are grouped by the subsystem or pathway that their identifiers have in BiGG, VMH, KEGG or MetaCyc, so a group may be only a fragment of its pathway.

1. Homoserine O trans acetylase, EC 2.3.1.31
   Acetyl-CoA + L-Homoserine <=> CoA + O Acetyl L homoserine  (cytosol)
   Genes: WP_093176364.1

2. O acetylhomoserine  thiol  lyase, EC 2.5.1.49
   Hydrogen sulfide + O Acetyl L homoserine => Acetate + H+ + L-Homocysteine  (cytosol)
   Genes: WP_093171194.1

3. Adenosylhomocysteinase, EC 3.3.1.1
   S-Adenosyl-L-homocysteine + H2O <=> Adenosine + L-Homocysteine  (cytosol)
   Genes: WP_093169788.1 or WP_093169789.1 or WP_093176026.1 or WP_093176091.1

4. Cystathionine beta synthase, EC 4.2.1.22
   L-Homocysteine + L-Serine => L-Cystathionine + H2O  (cytosol)
   Genes: WP_093171144.1

5. Cystathionine g lyase, EC 4.4.1.1
   L-Cystathionine + H2O => 2-Oxobutanoate + L-Cysteine + Ammonium  (cytosol)
   Genes: WP_093171194.1

6. O-succinylhomoserine lyase (L-cysteine), EC 2.5.1.48
   L-Cysteine + O-Succinyl-L-homoserine => L-Cystathionine + H+ + Succinate  (cytosol)
   Genes: WP_093171194.1

7. Cystathionine b-lyase, EC 4.4.1.8
   L-Cystathionine + H2O => L-Homocysteine + Ammonium + Pyruvate  (cytosol)
   Genes: WP_093168715.1 or WP_093171194.1

8. Homocysteine S-methyltransferase, EC 2.1.1.10
   S-Adenosyl-L-methionine + L-Homocysteine => S-Adenosyl-L-homocysteine + H+ + L-Methionine  (cytosol)
   Genes: WP_093168979.1 or WP_093170298.1

9. S-adenosylhomocysteine nucleosidase, EC 3.2.2.9
   S-Adenosyl-L-homocysteine + H2O => Adenine + S-Ribosyl-L-homocysteine  (cytosol)
   Genes: WP_093171263.1

10. Methionine adenosyltransferase, EC 2.5.1.6
   ATP + H2O + L-Methionine => S-Adenosyl-L-methionine + Phosphate + Diphosphate  (cytosol)
   Genes: WP_093170246.1

11. Methionine g lyase, EC 4.4.1.11
   H2O + L-Methionine => 2-Oxobutanoate + Ammonium + Methanethiol  (cytosol)
   Genes: WP_093171194.1

12. Methionine oxidation (spontaneous)
   Hydrogen peroxide + L-Methionine => H2O + L-Methionine Sulfoxide  (cytosol)
   Genes: none (spontaneous)

13. L-methionine-S-oxide reductase, EC 1.8.4.14
   L-Methionine Sulfoxide + Reduced thioredoxin => H2O + L-Methionine + Oxidized thioredoxin  (cytosol)
   Genes: (WP_093169277.1 and WP_093171956.1) or (WP_093169277.1 and WP_093172436.1)

14. Methionine oxidation 2 (spontaneous)
   Hydrogen peroxide + L-Methionine => H2O + L-methionine-R-sulfoxide  (cytosol)
   Genes: none (spontaneous)

15. L-methionine-R-sulfoxide reductase, EC 1.8.4.14
   L-methionine-R-sulfoxide + Reduced thioredoxin => H2O + L-Methionine + Oxidized thioredoxin  (cytosol)
   Genes: WP_093171398.1

16. Methionine synthase, EC 2.1.1.13
   5-Methyltetrahydrofolate + L-Homocysteine => H+ + L-Methionine + 5,6,7,8-Tetrahydrofolate  (cytosol)
   Genes: WP_093173068.1 or WP_093173526.1

17. METS, EC 2.1.1.13
   5-Methyltetrahydrofolate + L-Homocysteine => L-Methionine + 5,6,7,8-Tetrahydrofolate  (cytosol)
   Genes: WP_093173526.1

18. Homoserine O-succinyltransferase, EC 2.3.1.46
   L-Homoserine + Succinyl-CoA => CoA + O-Succinyl-L-homoserine  (cytosol)

19. O-succinylhomoserine lyase (H2S), EC 2.5.1.48
   Hydrogen sulfide + O-Succinyl-L-homoserine => H+ + L-Homocysteine + Succinate  (cytosol)
   Genes: WP_093171194.1

20. O succinylhomoserine lyase  elimination   reversible, EC 4.2.99.9
   H2O + O-Succinyl-L-homoserine => 2-Oxobutanoate + H+ + Ammonium + Succinate  (cytosol)
   Genes: WP_093171194.1

Genes: WP_093169788.1, WP_093169789.1, WP_093176026.1, WP_093176091.1, WP_093171263.1, WP_093171194.1, WP_093168715.1, WP_093171144.1, WP_093168979.1, WP_093170298.1, WP_093176364.1, WP_093170246.1, WP_093173068.1, WP_093173526.1, WP_093169277.1, WP_093171956.1, WP_093172436.1, WP_093171398.1

Subsystem: Methionine Metabolism